Organism: Candidatus Nanopelagicus abundans. Proteins placed by automatic annotation (unreviewed entries).

Sub-pathway: N(2)-acetyl-L-ornithine from L-glutamate
Step 2 of 4: acetylglutamate kinase (EC 2.7.2.8). Genes: argB (B1sIIB91_03175, A0A249L493)
  N-acetyl-L-glutamate + ATP = N-acetyl-L-glutamyl 5-phosphate + ADP [RHEA:14629]
Step 3 of 4: N-acetyl-gamma-glutamyl-phosphate reductase (EC 1.2.1.38). Genes: argC (B1sIIB91_03180, A0A249L499)
  N-acetyl-L-glutamate 5-semialdehyde + phosphate + NADP(+) = N-acetyl-L-glutamyl 5-phosphate + NADPH + H(+) [RHEA:21588]

Sub-pathway: carbamoyl phosphate from bicarbonate
Step 1 of 1: carbamoyl-phosphate synthase (glutamine-hydrolyzing) (EC 6.3.5.5). Genes: carA (B1sIIB91_02830, A0A249L433)
  hydrogencarbonate + L-glutamine + 2 ATP + H2O = carbamoyl phosphate + L-glutamate + 2 ADP + phosphate + 2 H(+) [RHEA:18633]
  L-glutamine + H2O = L-glutamate + NH4(+) [RHEA:15889]
Step 1 of 1: carbamoyl-phosphate synthase (glutamine-hydrolyzing) (EC 6.3.5.5); carbamoyl-phosphate synthase (ammonia) (EC 6.3.4.16). Genes: carB (B1sIIB91_02835, A0A249L4J0)
  hydrogencarbonate + L-glutamine + 2 ATP + H2O = carbamoyl phosphate + L-glutamate + 2 ADP + phosphate + 2 H(+) [RHEA:18633]
  hydrogencarbonate + NH4(+) + 2 ATP = carbamoyl phosphate + 2 ADP + phosphate + 2 H(+) [RHEA:18029]

Sub-pathway: L-arginine from L-ornithine and carbamoyl phosphate
Step 2 of 3: argininosuccinate synthase (EC 6.3.4.5). Genes: argG (B1sIIB91_04790, A0A249L5J6)
  L-citrulline + L-aspartate + ATP = 2-(N(omega)-L-arginino)succinate + AMP + diphosphate + H(+) [RHEA:10932]
Step 3 of 3: argininosuccinate lyase (EC 4.3.2.1). Genes: argH (B1sIIB91_03165, A0A249L484)
  2-(N(omega)-L-arginino)succinate = fumarate + L-arginine [RHEA:24020]

Not placed at a step:
Other members. Genes: argR (B1sIIB91_03170, A0A249L4P6)

Pathway: L-arginine biosynthesis (amino-acid biosynthesis) in Candidatus Nanopelagicus abundans.
